# Phenylalanine, tyrosine and tryptophan biosynthesis - Nitrobacter winogradskyi
KEGG pathway nwi00400
Organism: Nitrobacter winogradskyi (Prokaryotes > Bacteria > Alphaproteobacteria > Nitrobacter)
Projected from a reference pathway through KEGG orthologs, so not all of it need apply to this organism.
Only part of this genome's gene assignments is listed here.
Class: Metabolism > Amino acid metabolism

Shikimate pathway, phosphoenolpyruvate + erythrose-4P => chorismate (module M00022, complete in this genome):
(1) Phosphoenolpyruvate + D-Erythrose 4-phosphate => 2-Dehydro-3-deoxy-D-arabino-heptonate 7-phosphate. Phosphoenolpyruvate + D-Erythrose 4-phosphate + H2O <=> 2-Dehydro-3-deoxy-D-arabino-heptonate 7-phosphate + Orthophosphate (R01826, EC 2.5.1.54). Catalysed by 3-deoxy-7-phosphoheptulonate synthase: Nwi_1224.
(2) 2-Dehydro-3-deoxy-D-arabino-heptonate 7-phosphate => 3-Dehydroquinate. 2-Dehydro-3-deoxy-D-arabino-heptonate 7-phosphate <=> 3-Dehydroquinate + Orthophosphate (R03083, EC 4.2.3.4). Catalysed by 3-dehydroquinate synthase: Nwi_0396.
(3) 3-Dehydroquinate <=> 3-Dehydroshikimate. 3-Dehydroquinate <=> 3-Dehydroshikimate + H2O (R03084, EC 4.2.1.10). Catalysed by 3-dehydroquinate dehydratase II: Nwi_1751.
(4) 3-Dehydroshikimate <=> Shikimate. Shikimate + NADP+ <=> 3-Dehydroshikimate + NADPH + H+ (R02413, EC 1.1.1.25). Catalysed by shikimate dehydrogenase: Nwi_2977.
(5) Shikimate => Shikimate 3-phosphate. ATP + Shikimate <=> ADP + Shikimate 3-phosphate (R02412, EC 2.7.1.71). Catalysed by shikimate kinase: Nwi_0395.
(6) Shikimate 3-phosphate <=> 5-O-(1-Carboxyvinyl)-3-phosphoshikimate. Phosphoenolpyruvate + Shikimate 3-phosphate <=> Orthophosphate + 5-O-(1-Carboxyvinyl)-3-phosphoshikimate (R03460, EC 2.5.1.19). Catalysed by 3-phosphoshikimate 1-carboxyvinyltransferase: Nwi_0209.
(7) 5-O-(1-Carboxyvinyl)-3-phosphoshikimate => Chorismate. 5-O-(1-Carboxyvinyl)-3-phosphoshikimate <=> Chorismate + Orthophosphate (R01714, EC 4.2.3.5). Catalysed by chorismate synthase: Nwi_0629.

Tryptophan biosynthesis, chorismate => tryptophan (module M00023, complete in this genome):
(1) Chorismate => Anthranilate. Chorismate + Ammonia <=> Anthranilate + Pyruvate + H2O (R00985, EC 4.1.3.27). Catalysed by anthranilate synthase: Nwi_2614. Alternatively: Chorismate + L-Glutamine <=> Anthranilate + Pyruvate + L-Glutamate (R00986, EC 4.1.3.27). Catalysed by anthranilate synthase: Nwi_2614.
(2) Anthranilate <=> N-(5-Phospho-D-ribosyl)anthranilate. N-(5-Phospho-D-ribosyl)anthranilate + Diphosphate <=> Anthranilate + 5-Phospho-alpha-D-ribose 1-diphosphate (R01073, EC 2.4.2.18). Catalysed by anthranilate phosphoribosyltransferase: Nwi_1837.
(3) N-(5-Phospho-D-ribosyl)anthranilate <=> 1-(2-Carboxyphenylamino)-1-deoxy-D-ribulose 5-phosphate (R03509, EC 5.3.1.24). Catalysed by phosphoribosylanthranilate isomerase: Nwi_0056.
(4) 1-(2-Carboxyphenylamino)-1-deoxy-D-ribulose 5-phosphate <=> Indoleglycerol phosphate. 1-(2-Carboxyphenylamino)-1-deoxy-D-ribulose 5-phosphate <=> Indoleglycerol phosphate + CO2 + H2O (R03508, EC 4.1.1.48). Catalysed by indole-3-glycerol phosphate synthase: Nwi_1838.
(5) Indoleglycerol phosphate <=> L-Tryptophan. L-Serine + Indoleglycerol phosphate <=> L-Tryptophan + D-Glyceraldehyde 3-phosphate + H2O (R02722, EC 4.2.1.20). Catalysed by tryptophan synthase alpha chain: Nwi_0054; tryptophan synthase beta chain: Nwi_0055.

Further reactions:
  Prephenate => Phenylpyruvate. Prephenate <=> Phenylpyruvate + H2O + CO2 (R01373, EC 4.2.1.51). Catalysed by prephenate dehydratase: Nwi_0285.
  Phenylpyruvate <=> L-Phenylalanine. L-Phenylalanine + 2-Oxoglutarate <=> Phenylpyruvate + L-Glutamate (R00694, EC 2.6.1.1, 2.6.1.9). Catalysed by aspartate aminotransferase: Nwi_2980; histidinol-phosphate aminotransferase: Nwi_0583.
  Prephenate <=> 3-(4-Hydroxyphenyl)pyruvate. Prephenate + NAD+ <=> 3-(4-Hydroxyphenyl)pyruvate + CO2 + NADH + H+ (R01728, EC 1.3.1.12). Catalysed by cyclohexadieny/prephenate dehydrogenase: Nwi_0582.
  3-(4-Hydroxyphenyl)pyruvate <=> L-Tyrosine. L-Tyrosine + 2-Oxoglutarate <=> 3-(4-Hydroxyphenyl)pyruvate + L-Glutamate (R00734, EC 2.6.1.1, 2.6.1.9). Catalysed by aspartate aminotransferase: Nwi_2980; histidinol-phosphate aminotransferase: Nwi_0583.
  L-Arogenate => L-Tyrosine. L-Arogenate + NAD+ <=> L-Tyrosine + CO2 + NADH + H+ (R00732, EC 1.3.1.43). Catalysed by cyclohexadieny/prephenate dehydrogenase: Nwi_0582.
  L-Arogenate => L-Phenylalanine. L-Arogenate <=> L-Phenylalanine + H2O + CO2 (R00691, EC 4.2.1.51). Catalysed by prephenate dehydratase: Nwi_0285.
  Indoleglycerol phosphate <=> Indole. Indoleglycerol phosphate <=> Indole + D-Glyceraldehyde 3-phosphate (R02340, EC 4.2.1.20). Catalysed by tryptophan synthase alpha chain: Nwi_0054; tryptophan synthase beta chain: Nwi_0055.
  Indole => L-Tryptophan. L-Serine + Indole <=> L-Tryptophan + H2O (R00674, EC 4.2.1.20). Catalysed by tryptophan synthase alpha chain: Nwi_0054; tryptophan synthase beta chain: Nwi_0055.

Modules complete in this genome:
  Shikimate pathway, phosphoenolpyruvate + erythrose-4P => chorismate (M00022)
  Tryptophan biosynthesis, chorismate => tryptophan (M00023)
